Bacterial chemotaxis - Pyruvatibacter mobilis
KEGG pathway pmob02030
Organism: Pyruvatibacter mobilis (Prokaryotes > Bacteria > Alphaproteobacteria > Pyruvatibacter)
Projected from a reference pathway through KEGG orthologs, so not all of it need apply to this organism.
Class: Cellular Processes > Cell motility

## Interactions and regulation (reference wiring, genes placed by orthology)
Key: -> activation, -| inhibition, => induced expression, =| repressed expression, --- binding, -+- dissociation, ..> indirect effect, -/- lost interaction, ... state change.
HG718_02250 [cheA] -> HG718_02260 [cheY] group (HG718_02260 [cheY], HG718_04790 [cheY], HG718_08120 [cheY], HG718_10475 [cheY]); HG718_02265 [cheB] (phosphorylation)
HG718_02265 [cheB] -> HG718_03275 [mcp] group (HG718_03275 [mcp], HG718_04650 [mcp], HG718_04655 [mcp], HG718_06885 [mcp], HG718_08455 [mcp], HG718_10510 [mcp], HG718_10900 [mcp], HG718_12795 [mcp], HG718_14540 [mcp]) (demethylation, inhibition)
HG718_03275 [mcp] group -> the complex of HG718_02255 [cheW] + HG718_02250 [cheA]
HG718_02260 [cheY] group ..> the complex of fliN + fliM + fliG
the complex of fliN + fliM + fliG ..> the complex of motA/HG718_02315 [motA] + motB/HG718_01930 [motB]
HG718_02270 [cheR] -> HG718_03275 [mcp] group (methylation, inhibition)
HG718_10605 [cheZ] -| HG718_02260 [cheY] group (dephosphorylation)
fliN -| HG718_02260 [cheY] group (dephosphorylation)

## Genes
HG718_03275: methyl-accepting chemotaxis protein [K03406]
HG718_04650: methyl-accepting chemotaxis protein [K03406]
HG718_04655: methyl-accepting chemotaxis protein [K03406]
HG718_06885: HAMP domain-containing protein [K03406]
HG718_08455: methyl-accepting chemotaxis protein [K03406]
HG718_10510: chemotaxis protein [K03406]
HG718_10900: HAMP domain-containing protein [K03406]
HG718_12795: histidine kinase [K03406]
HG718_14540: methyl-accepting chemotaxis protein [K03406]
HG718_02250: hybrid sensor histidine kinase/response regulator [K03407; EC 2.7.13.3]
HG718_02255: chemotaxis protein CheW [K03408]
HG718_02260: response regulator [K03413]
HG718_04790: response regulator [K03413]
HG718_08120: response regulator [K03413]
HG718_10475: response regulator [K03413]
HG718_10605: hypothetical protein [K03414]
HG718_02265: chemotaxis response regulator protein-glutamate methylesterase [K03412; EC 3.1.1.61, 3.5.1.44]
HG718_02270: protein-glutamate O-methyltransferase [K00575; EC 2.1.1.80]
fliG (HG718_02330): flagellar motor switch protein FliG [K02410]
fliM (HG718_04015): flagellar motor switch protein FliM [K02416]
fliN (HG718_02320): flagellar motor switch protein FliN [K02417]
fliN (HG718_05235): flagellar motor switch protein FliN [K02417]
HG718_02315: flagellar motor protein MotA [K02556]
motA (HG718_05760): flagellar motor stator protein MotA [K02556]
HG718_01930: peptidoglycan -binding protein [K02557]
motB (HG718_05755): flagellar motor protein MotB [K02557]
